Organism: Marisediminitalea aggregata. Proteins placed by automatic annotation (unreviewed entries).

Sub-pathway: (R)-pantoate from 3-methyl-2-oxobutanoate
Step 1 of 2: 3-methyl-2-oxobutanoate hydroxymethyltransferase (EC 2.1.2.11). Genes: panB (SAMN05216361_1752, A0A1M5I300)
  (6R)-5,10-methylene-5,6,7,8-tetrahydrofolate + 3-methyl-2-oxobutanoate + H2O = 2-dehydropantoate + (6S)-5,6,7,8-tetrahydrofolate [RHEA:11824]
Step 2 of 2: 2-dehydropantoate 2-reductase (EC 1.1.1.169). Genes: SAMN05216361_0999 (A0A1M5GG17), SAMN05216361_3860 (A0A1M5QE49)
  (R)-pantoate + NADP(+) = 2-dehydropantoate + NADPH + H(+) [RHEA:16233]

Sub-pathway: (R)-pantothenate from (R)-pantoate and beta-alanine
Step 1 of 1: pantoate--beta-alanine ligase (AMP-forming) (EC 6.3.2.1). Genes: panC (SAMN05216361_1753, A0A1M5I3Y9)
  (R)-pantoate + beta-alanine + ATP = (R)-pantothenate + AMP + diphosphate + H(+) [RHEA:10912]

Pathway: (R)-pantothenate biosynthesis (cofactor biosynthesis) in Marisediminitalea aggregata.
